Base excision repair - Flavobacterium galactosidilyticum
KEGG pathway fgc03410
Organism: Flavobacterium galactosidilyticum (Prokaryotes > Bacteria > Bacteroidota > Flavobacterium)
Derived from the reference map by orthology, which does not show that the pathway is active here.
Class: Genetic Information Processing > Replication and repair

Base excision repair (BER) is the predominant DNA damage repair pathway for the processing of small base lesions, derived from oxidation and alkylation damages. BER is normally defined as DNA repair initiated by lesion-specific DNA glycosylases and completed by either of the two sub-pathways: short-patch BER where only one nucleotide is replaced and long-patch BER where 2-13 nucleotides are replaced. Each sub-pathway of BER relies on the formation of protein complexes that assemble at the site of the DNA lesion and facilitate repair in a coordinated fashion. This process of complex formation appears to provide an increase in specificity and efficiency to the BER pathway, thereby facilitating the maintenance of genome integrity by preventing the accumulation of highly toxic repair intermediates.

Genes
* LNP27_12200: endonuclease III [K10773; EC 3.2.2.-, 4.2.99.18]
* LNP27_13530: endonuclease III [K10773; EC 3.2.2.-, 4.2.99.18]
* ung (LNP27_11980): (GenBank) uracil-DNA glycosylase [K03648; EC 3.2.2.27]
* mutY (LNP27_06630): (GenBank) A/G-specific adenine glycosylase [K03575; EC 3.2.2.31]
* LNP27_02125: DNA-3-methyladenine glycosylase 2 family protein [K01247; EC 3.2.2.21]
* LNP27_05775: DNA-3-methyladenine glycosylase I [K01246; EC 3.2.2.20]
* xth (LNP27_03350): (GenBank) exodeoxyribonuclease III [K01142; EC 3.1.11.2]
* polA (LNP27_05805): (GenBank) DNA polymerase I [K02335; EC 2.7.7.7]
* recJ (LNP27_05290): (GenBank) single-stranded-DNA-specific exonuclease RecJ [K07462; EC 3.1.-.-]
* ligA (LNP27_12505): (GenBank) NAD-dependent DNA ligase LigA [K01972; EC 6.5.1.2]
